Protein export - Geobacillus thermocatenulatus
KEGG pathway gtm03060
Organism: Geobacillus thermocatenulatus (Prokaryotes > Bacteria > Bacilli > Geobacillus)
Projected from a reference pathway through KEGG orthologs, so not all of it need apply to this organism.
Class: Genetic Information Processing > Folding, sorting and degradation

Genes
* GT3921_00700: preprotein translocase subunit SecY [K03076]
* GT3921_00875: preprotein translocase subunit SecE [K03073]
* GT3921_03880: preprotein translocase subunit SecG [K03075]
* GT3921_06540: protein translocase subunit SecDF [K12257]
* GT3921_06515: preprotein translocase subunit YajC [K03210]
* GT3921_01470: OxaA precursor [K03217]
* GT3921_10395: hypothetical protein [K03217]
* GT3921_03230: accessory Sec system translocase SecA2 [K03070; EC 7.4.2.8]
* GT3921_03560: preprotein translocase subunit SecA [K03070; EC 7.4.2.8]
* GT3921_13540: signal recognition particle protein [K03106; EC 3.6.5.4]
* ffs (GT3921_01345): signal recognition particle sRNA large type [K01983]
* GT3921_13550: signal recognition particle-docking protein FtsY [K03110]
* GT3921_00100: Sec-independent protein translocase TatA [K03116]
* GT3921_11810: Sec-independent protein translocase TatA [K03116]
* GT3921_18260: hypothetical protein [K03116]
* GT3921_00095: twin arginine-targeting protein translocase TatC [K03118]
* GT3921_02545: signal peptidase I [K03100; EC 3.4.21.89]
* GT3921_13505: signal peptidase I [K03100; EC 3.4.21.89]
* GT3921_16175: signal peptidase I [K03100; EC 3.4.21.89]
* GT3921_13775: signal peptidase II [K03101; EC 3.4.23.36]
